Regulon: BnaA06g27670D targets (part 2 of 2)
Species: Brassica napus
Database: PlantRegMap
Method: promoter motif matches that lie in conserved elements or pass the FunTFBS conservation filter

Targets with a functional binding site (FunTFBS), continued:
BnaC02g09050D, BnaC02g09460D, BnaC02g09610D, BnaC02g09630D, BnaC02g09640D, BnaC02g09910D, BnaC02g10140D, BnaC02g10150D, BnaC02g10160D, BnaC02g10580D, BnaC02g10810D, BnaC02g11540D, BnaC02g12070D, BnaC02g12910D, BnaC02g13000D, BnaC02g14110D, BnaC02g14160D, BnaC02g14320D, BnaC02g14400D, BnaC02g15410D, BnaC02g15420D, BnaC02g15640D, BnaC02g15650D, BnaC02g15860D, BnaC02g16130D,
BNAC02G16480D, BnaC02g16730D, BnaC02g17540D, BnaC02g18000D, BnaC02g18220D, BnaC02g18500D, BnaC02g18510D, BnaC02g18650D, BnaC02g20040D, BnaC02g20170D, BnaC02g20840D, BnaC02g20910D, BNAC02G21400D, BnaC02g21470D, BnaC02g22410D, BnaC02g22420D, BnaC02g22480D, BnaC02g22550D, BnaC02g22690D, BnaC02g23030D, BnaC02g23180D, BnaC02g23600D, BnaC02g24530D, BnaC02g24960D, BnaC02g25250D,
BnaC02g25420D, BnaC02g26710D, BnaC02g27190D, BnaC02g27270D, BnaC02g27580D, BnaC02g27650D, BnaC02g27830D, BnaC02g27850D, BnaC02g27860D, BnaC02g28440D, BnaC02g28550D, BnaC02g29040D, BnaC02g29510D, BnaC02g31780D, BnaC02g32100D, BnaC02g32140D, BnaC02g32680D, BnaC02g32870D, BnaC02g33450D, BnaC02g33530D, BnaC02g33540D, BnaC02g35590D, BnaC02g36570D, BnaC02g36660D, BnaC02g37730D,
BnaC02g38170D, BNAC02G38210D, BnaC02g38760D, BnaC02g39140D, BnaC02g39470D, BnaC02g39800D, BnaC02g40110D, BnaC02g40600D, BnaC02g41280D, BnaC02g41820D, BnaC02g42500D, BnaC02g43570D, BnaC02g43740D, BnaC02g43770D, BnaC02g45640D, BnaC02g46190D, BnaC02g46320D, BnaC02g47050D, BnaC02g47190D, BnaC02g47200D, BnaC02g47230D, BnaC02g47240D, BnaC02g47770D, BnaC03g00290D, BnaC03g00710D,
BnaC03g01190D, BnaC03g01630D, BnaC03g01880D, BnaC03g01990D, BnaC03g02010D, BnaC03g02230D, BnaC03g02360D, BnaC03g02550D, BnaC03g02690D, BnaC03g02970D, BnaC03g03320D, BnaC03g03630D, BnaC03g03890D, BnaC03g04100D, BnaC03g04120D, BnaC03g04400D, BnaC03g04920D, BnaC03g05200D, BnaC03g05770D, BnaC03g06360D, BnaC03g06370D, BnaC03g07640D, BnaC03g07680D, BnaC03g08630D, BnaC03g08900D,
BnaC03g08910D, BnaC03g09460D, BnaC03g09780D, BnaC03g10010D, BnaC03g10020D, BnaC03g10200D, BnaC03g10840D, BnaC03g11160D, BnaC03g11180D, BnaC03g12090D, BnaC03g12100D, BnaC03g12300D, BnaC03g13860D, BnaC03g14550D, BnaC03g14670D, BnaC03g14800D, BnaC03g14820D, BnaC03g15550D, BnaC03g16850D, BnaC03g17460D, BnaC03g17650D, BnaC03g19510D, BnaC03g19750D, BnaC03g19810D, BnaC03g19870D,
BnaC03g20320D, BnaC03g20980D, BnaC03g21390D, BnaC03g21730D, BnaC03g21810D, BnaC03g21820D, BnaC03g21860D, BnaC03g22610D, BnaC03g23520D, BnaC03g23660D, BnaC03g23930D, BnaC03g23940D, BnaC03g24600D, BnaC03g24920D, BnaC03g25730D, BnaC03g26910D, BnaC03g27090D, BnaC03g27500D, BnaC03g27620D, BnaC03g27630D, BnaC03g28490D, BnaC03g28660D, BnaC03g28670D, BnaC03g30610D, BnaC03g30770D,
BnaC03g31200D, BNAC03G31450D, BnaC03g31820D, BnaC03g32050D, BnaC03g32890D, BnaC03g33190D, BnaC03g33670D, BnaC03g33790D, BnaC03g33800D, BnaC03g33900D, BnaC03g34330D, BnaC03g34520D, BnaC03g34590D, BnaC03g35050D, BnaC03g35900D, BnaC03g36170D, BnaC03g36360D, BnaC03g36730D, BnaC03g37340D, BnaC03g37650D, BnaC03g38350D, BnaC03g38540D, BnaC03g38600D, BnaC03g38840D, BnaC03g38930D,
BnaC03g39380D, BnaC03g39550D, BnaC03g39590D, BnaC03g40470D, BnaC03g40500D, BnaC03g40700D, BnaC03g40780D, BnaC03g40930D, BnaC03g41050D, BnaC03g41520D, BnaC03g41990D, BnaC03g45350D, BnaC03g45740D, BnaC03g46590D, BnaC03g48450D, BnaC03g48520D, BnaC03g48560D, BnaC03g48680D, BnaC03g48690D, BnaC03g48700D, BnaC03g48950D, BnaC03g49090D, BnaC03g49630D, BNAC03G49810D, BnaC03g49850D,
BnaC03g50030D, BnaC03g50340D, BnaC03g50350D, BnaC03g50810D, BnaC03g50950D, BnaC03g51120D, BnaC03g51430D, BnaC03g52750D, BnaC03g53090D, BnaC03g53490D, BnaC03g55680D, BnaC03g56080D, BnaC03g56280D, BnaC03g56660D, BnaC03g56730D, BnaC03g57070D, BnaC03g57390D, BnaC03g57440D, BnaC03g57460D, BnaC03g57580D, BnaC03g57600D, BnaC03g57660D, BnaC03g58190D, BnaC03g58500D, BnaC03g59010D,
BnaC03g60580D, BnaC03g60670D, BnaC03g61220D, BnaC03g61780D, BnaC03g61900D, BnaC03g62350D, BnaC03g63210D, BnaC03g63770D, BnaC03g63800D, BnaC03g63820D, BnaC03g64950D, BnaC03g65270D, BnaC03g66000D, BnaC03g66050D, BnaC03g66080D, BnaC03g67450D, BnaC03g67460D, BnaC03g67740D, BnaC03g67920D, BnaC03g70180D, BnaC03g70230D, BnaC03g70850D, BnaC03g70860D, BnaC03g71440D, BnaC03g71970D,
BnaC03g72020D, BnaC03g72110D, BnaC03g72200D, BnaC03g72430D, BnaC03g73230D, BnaC03g73820D, BnaC03g73990D, BnaC03g75560D, BnaC03g76290D, BnaC03g76390D, BnaC03g76890D, BnaC03g77030D, BnaC03g77220D, BnaC04g00790D, BnaC04g00810D, BnaC04g00890D, BnaC04g02200D, BnaC04g02220D, BnaC04g02250D, BnaC04g02320D, BnaC04g02750D, BnaC04g03870D, BnaC04g04800D, BnaC04g04830D, BnaC04g05110D,
BnaC04g06210D, BnaC04g06450D, BnaC04g06780D, BnaC04g07920D, BnaC04g08960D, BnaC04g09220D, BnaC04g09260D, BnaC04g09840D, BnaC04g11390D, BNAC04G11890D, BnaC04g12540D, BnaC04g12980D, BnaC04g13600D, BnaC04g14710D, BnaC04g14990D, BnaC04g16340D, BnaC04g16720D, BnaC04g17000D, BnaC04g17070D, BnaC04g17710D, BnaC04g17890D, BnaC04g19770D, BnaC04g20090D, BnaC04g21160D, BnaC04g21190D,
BnaC04g21580D, BnaC04g22620D, BnaC04g22630D, BnaC04g22690D, BnaC04g23730D, BnaC04g23940D, BnaC04g24720D, BNAC04G24950D, BnaC04g24960D, BnaC04g26540D, BnaC04g27740D, BnaC04g27910D, BnaC04g28120D, BnaC04g28130D, BnaC04g28230D, BnaC04g28400D, BnaC04g29180D, BnaC04g29800D, BnaC04g30600D, BnaC04g30710D, BnaC04g30720D, BnaC04g31270D, BnaC04g32170D, BnaC04g32250D, BnaC04g32260D,
BnaC04g32740D, BnaC04g32980D, BnaC04g33080D, BnaC04g33280D, BnaC04g33290D, BNAC04G34580D, BnaC04g35070D, BnaC04g35760D, BnaC04g35800D, BnaC04g36250D, BnaC04g36440D, BnaC04g36900D, BnaC04g36910D, BnaC04g37060D, BnaC04g38030D, BnaC04g38250D, BnaC04g38760D, BnaC04g39660D, BnaC04g40470D, BnaC04g40960D, BnaC04g41960D, BnaC04g41970D, BnaC04g42070D, BnaC04g44920D, BnaC04g45880D,
BnaC04g46230D, BnaC04g46440D, BnaC04g47530D, BnaC04g47540D, BNAC04G48220D, BnaC04g48410D, BnaC04g49330D, BnaC04g49500D, BnaC04g49930D, BnaC04g50030D, BnaC04g50070D, BnaC04g50760D, BnaC04g50940D, BnaC04g51330D, BnaC04g51340D, BnaC04g51350D, BnaC04g51690D, BnaC04g51890D, BnaC04g51910D, BnaC04g51960D, BnaC04g51970D, BnaC04g52760D, BnaC04g53350D, BnaC04g53700D, BnaC04g53910D,
BnaC04g54370D, BnaC04g54600D, BnaC04g55460D, BnaC04g55760D, BnaC04g56160D, BnaC04g56710D, BnaC05g00680D, BnaC05g01920D, BnaC05g02240D, BnaC05g02470D, BnaC05g02480D, BnaC05g02950D, BnaC05g03770D, BnaC05g03830D, BNAC05G04450D, BnaC05g04460D, BnaC05g04900D, BnaC05g06360D, BnaC05g08750D, BnaC05g09060D, BnaC05g09450D, BnaC05g09660D, BnaC05g10080D, BnaC05g10220D, BnaC05g10550D,
BnaC05g10710D, BnaC05g10970D, BnaC05g11210D, BnaC05g12070D, BnaC05g13470D, BnaC05g13710D, BnaC05g14260D, BnaC05g14480D, BNAC05G14690D, BnaC05g14700D, BnaC05g14750D, BNAC05G15020D, BnaC05g15200D, BnaC05g15530D, BnaC05g15690D, BnaC05g15880D, BnaC05g16010D, BnaC05g16290D, BnaC05g16610D, BnaC05g16810D, BnaC05g16890D, BNAC05G16910D, BnaC05g17040D, BnaC05g17750D, BnaC05g18680D,
BnaC05g18730D, BnaC05g19060D, BnaC05g19390D, BnaC05g19680D, BnaC05g19860D, BnaC05g20040D, BnaC05g20140D, BnaC05g20270D, BnaC05g21020D, BnaC05g21030D, BnaC05g21460D, BnaC05g21960D, BnaC05g23820D, BnaC05g25130D, BnaC05g25930D, BnaC05g25940D, BnaC05g26650D, BnaC05g26780D, BnaC05g27390D, BnaC05g28410D, BnaC05g28470D, BnaC05g28970D, BnaC05g30030D, BnaC05g30420D, BnaC05g30450D,
BNAC05G30800D, BnaC05g31260D, BnaC05g31440D, BNAC05G31730D, BnaC05g33010D, BnaC05g33430D, BnaC05g33800D, BnaC05g33830D, BnaC05g34270D, BnaC05g34590D, BNAC05G34980D, BnaC05g35520D, BnaC05g35900D, BnaC05g37390D, BnaC05g38420D, BnaC05g39240D, BnaC05g39790D, BnaC05g39940D, BnaC05g40550D, BnaC05g40580D, BnaC05g41260D, BnaC05g41930D, BnaC05g42350D, BnaC05g42360D, BnaC05g42660D,
BnaC05g43240D, BnaC05g43300D, BnaC05g43310D, BnaC05g43320D, BnaC05g43360D, BnaC05g44430D, BnaC05g44440D, BnaC05g44850D, BnaC05g44870D, BnaC05g44930D, BnaC05g45050D, BnaC05g45290D, BnaC05g45550D, BnaC05g45670D, BnaC05g45680D, BnaC05g45830D, BNAC05G45890D, BnaC05g46550D, BnaC05g48100D, BnaC05g48560D, BnaC05g49240D, BnaC05g49390D, BnaC05g49480D, BnaC05g51010D, BnaC05g51210D,
BnaC05g51440D, BnaC05g51820D, BnaC06g01530D, BnaC06g01650D, BnaC06g02480D, BnaC06g03650D, BnaC06g04460D, BnaC06g05410D, BnaC06g05480D, BnaC06g06000D, BnaC06g06410D, BNAC06G06560D, BnaC06g06640D, BnaC06g07150D, BnaC06g07300D, BnaC06g07550D, BnaC06g07890D, BnaC06g07910D, BnaC06g08250D, BnaC06g08470D, BnaC06g08480D, BnaC06g08850D, BnaC06g08920D, BnaC06g09460D, BnaC06g09830D,
BnaC06g10170D, BnaC06g10300D, BnaC06g10690D, BnaC06g10710D, BnaC06g10910D, BnaC06g11150D, BnaC06g11570D, BnaC06g11600D, BnaC06g11610D, BnaC06g12420D, BnaC06g12630D, BnaC06g12850D, BnaC06g13710D, BnaC06g14230D, BnaC06g14600D, BnaC06g14830D, BnaC06g14840D, BnaC06g15480D, BnaC06g16180D, BnaC06g16650D, BnaC06g16710D, BnaC06g17310D, BnaC06g17730D, BnaC06g17770D, BnaC06g18210D,
BnaC06g18220D, BnaC06g18230D, BnaC06g18410D, BnaC06g18890D, BnaC06g19170D, BnaC06g19990D, BnaC06g20080D, BnaC06g20130D, BnaC06g20150D, BnaC06g20210D, BnaC06g20320D, BnaC06g20620D, BnaC06g20690D, BnaC06g20910D, BnaC06g20920D, BnaC06g21540D, BnaC06g21840D, BnaC06g21980D, BnaC06g22870D, BnaC06g23080D, BnaC06g23360D, BnaC06g24220D, BnaC06g25340D, BnaC06g27690D, BnaC06g27700D,
BnaC06g27800D, BnaC06g27950D, BnaC06g28250D, BnaC06g28400D, BnaC06g28910D, BnaC06g29100D, BnaC06g29220D, BnaC06g30100D, BnaC06g30330D, BnaC06g31050D, BnaC06g31060D, BnaC06g33200D, BNAC06G33620D, BnaC06g34640D, BnaC06g34750D, BnaC06g34950D, BnaC06g35300D, BnaC06g36020D, BnaC06g36950D, BnaC06g37300D, BnaC06g37980D, BnaC06g39750D, BnaC06g40150D, BnaC06g40950D, BnaC06g42370D,
BnaC06g42710D, BnaC07g00340D, BnaC07g00400D, BnaC07g00890D, BnaC07g00900D, BnaC07g01310D, BnaC07g01390D, BnaC07g01410D, BnaC07g01770D, BnaC07g01890D, BnaC07g02340D, BnaC07g03140D, BnaC07g03150D, BnaC07g03360D, BnaC07g03370D, BnaC07g03460D, BnaC07g03610D, BnaC07g03710D, BnaC07g03920D, BnaC07g04030D, BnaC07g05450D, BnaC07g05780D, BnaC07g05790D, BnaC07g06500D, BnaC07g06700D,
BnaC07g06990D, BnaC07g07430D, BnaC07g07620D, BnaC07g08340D, BnaC07g08600D, BnaC07g08810D, BnaC07g09480D, BnaC07g10140D, BNAC07G10170D, BnaC07g10360D, BnaC07g11050D, BnaC07g11080D, BnaC07g11450D, BnaC07g11800D, BnaC07g12080D, BnaC07g12090D, BnaC07g12500D, BnaC07g13100D, BnaC07g13720D, BnaC07g13890D, BnaC07g14330D, BnaC07g14350D, BnaC07g14810D, BnaC07g14910D, BnaC07g15130D,
BnaC07g15460D, BnaC07g15820D, BnaC07g16160D, BnaC07g16400D, BnaC07g16800D, BnaC07g17320D, BnaC07g17640D, BNAC07G18590D, BnaC07g18660D, BnaC07g18770D, BnaC07g18980D, BnaC07g19120D, BnaC07g20180D, BnaC07g20970D, BnaC07g21350D, BnaC07g22490D, BnaC07g23530D, BnaC07g23740D, BnaC07g24220D, BnaC07g24750D, BnaC07g25200D, BnaC07g26120D, BnaC07g26780D, BnaC07g27630D, BnaC07g29250D,
BnaC07g29830D, BnaC07g30720D, BnaC07g31280D, BnaC07g31680D, BnaC07g31690D, BnaC07g32370D, BnaC07g32940D, BnaC07g32970D, BnaC07g32980D, BnaC07g33500D, BnaC07g34050D, BnaC07g34060D, BnaC07g34090D, BnaC07g34100D, BnaC07g34490D, BnaC07g34710D, BnaC07g34720D, BnaC07g34870D, BnaC07g34880D, BnaC07g34920D, BnaC07g35020D, BnaC07g35230D, BnaC07g35450D, BnaC07g36360D, BnaC07g36450D,
BnaC07g36570D, BnaC07g37230D, BnaC07g37530D, BnaC07g38830D, BnaC07g38960D, BnaC07g39020D, BnaC07g39630D, BnaC07g39740D, BnaC07g39750D, BnaC07g40180D, BnaC07g40280D, BnaC07g41710D, BnaC07g41750D, BnaC07g42190D, BnaC07g44660D, BnaC07g44840D, BnaC07g45150D, BnaC07g45500D, BnaC07g45620D, BnaC07g46280D, BnaC07g46830D, BnaC07g46840D, BnaC07g47320D, BnaC07g48110D, BnaC07g48450D,
BnaC07g48790D, BnaC07g49100D, BnaC07g49190D, BnaC07g49570D, BnaC07g50200D, BnaC07g51240D, BnaC07g51350D, BnaC08g00360D, BnaC08g00430D, BnaC08g00620D, BnaC08g01430D, BnaC08g01660D, BnaC08g01930D, BnaC08g03390D, BnaC08g03400D, BnaC08g03800D, BnaC08g04050D, BnaC08g06380D, BnaC08g06470D, BnaC08g06700D, BnaC08g07710D, BnaC08g08840D, BnaC08g09730D, BnaC08g09910D, BnaC08g09970D,
BnaC08g10850D, BnaC08g12820D, BNAC08G12960D, BnaC08g14680D, BnaC08g15110D, BnaC08g15580D, BnaC08g16260D, BnaC08g17330D, BnaC08g17490D, BnaC08g17600D, BnaC08g18060D, BnaC08g18230D, BnaC08g18490D, BnaC08g19590D, BnaC08g19850D, BnaC08g19880D, BnaC08g20790D, BnaC08g21090D, BnaC08g21390D, BnaC08g22090D, BnaC08g23750D, BNAC08G23800D, BnaC08g24050D, BnaC08g24170D, BnaC08g24610D,
BnaC08g25390D, BnaC08g25410D, BnaC08g25470D, BnaC08g25570D, BnaC08g26670D, BnaC08g26850D, BnaC08g27000D, BnaC08g27870D, BnaC08g28210D, BnaC08g28540D, BnaC08g28550D, BnaC08g28560D, BnaC08g28880D, BnaC08g29470D, BnaC08g30700D, BnaC08g30840D, BnaC08g31420D, BnaC08g31710D, BnaC08g33410D, BnaC08g34070D, BnaC08g34270D, BNAC08G36430D, BnaC08g36720D, BnaC08g37070D, BnaC08g37390D,
BnaC08g37740D, BnaC08g37750D, BnaC08g37830D, BnaC08g38820D, BnaC08g38960D, BnaC08g39010D, BnaC08g39140D, BnaC08g39970D, BnaC08g40500D, BnaC08g42320D, BnaC08g43110D, BnaC08g43120D, BnaC08g43210D, BnaC08g43470D, BnaC08g43660D, BnaC08g43710D, BnaC08g43930D, BnaC08g44150D, BnaC08g44720D, BnaC08g44800D, BnaC08g44850D, BnaC08g45540D, BNAC08G45960D, BnaC08g46150D, BnaC08g46440D,
BnaC08g46630D, BnaC08g46720D, BnaC08g46920D, BnaC08g47900D, BnaC08g48330D, BnaC08g49230D, BnaC08g49270D, BnaC08g49370D, BnaC08g49720D, BnaC09g00220D, BnaC09g01950D, BnaC09g02600D, BnaC09g02760D, BnaC09g02770D, BnaC09g02920D, BnaC09g03580D, BnaC09g04010D, BnaC09g04220D, BnaC09g04230D, BnaC09g04300D, BnaC09g04380D, BnaC09g04390D, BnaC09g04830D, BnaC09g05280D, BnaC09g05350D,
BnaC09g05360D, BnaC09g05660D, BnaC09g05680D, BnaC09g05830D, BnaC09g06040D, BnaC09g06220D, BnaC09g06300D, BnaC09g06320D, BnaC09g06470D, BnaC09g06810D, BnaC09g06900D, BnaC09g07250D, BnaC09g07860D, BnaC09g07870D, BnaC09g09330D, BnaC09g09660D, BnaC09g09790D, BnaC09g10540D, BnaC09g10550D, BnaC09g11140D, BnaC09g11390D, BnaC09g11400D, BnaC09g11770D, BnaC09g11840D, BnaC09g12350D,
BnaC09g12900D, BnaC09g15490D, BnaC09g16120D, BnaC09g17130D, BnaC09g17380D, BnaC09g18090D, BnaC09g19590D, BnaC09g19680D, BnaC09g19690D, BnaC09g20110D, BnaC09g20360D, BnaC09g21550D, BnaC09g21610D, BnaC09g22310D, BnaC09g22540D, BnaC09g26760D, BnaC09g26820D, BnaC09g27490D, BnaC09g28380D, BnaC09g28560D, BnaC09g29420D, BnaC09g29790D, BnaC09g30490D, BnaC09g30620D, BnaC09g30840D,
BnaC09g31340D, BnaC09g31440D, BnaC09g31740D, BnaC09g32830D, BnaC09g32980D, BnaC09g33560D, BnaC09g33570D, BnaC09g33690D, BNAC09G33700D, BnaC09g33920D, BnaC09g33950D, BnaC09g34420D, BnaC09g34530D, BnaC09g34580D, BnaC09g34630D, BnaC09g35180D, BnaC09g36780D, BnaC09g36790D, BNAC09G36830D, BnaC09g36840D, BnaC09g37230D, BnaC09g37720D, BnaC09g38300D, BnaC09g38350D, BnaC09g38770D,
BnaC09g39130D, BnaC09g39150D, BnaC09g39670D, BnaC09g40160D, BnaC09g40170D, BnaC09g40670D, BnaC09g41040D, BnaC09g41150D, BnaC09g41840D, BnaC09g43330D, BnaC09g44000D, BnaC09g44690D, BnaC09g45090D, BnaC09g45110D, BnaC09g45530D, BnaC09g45780D, BnaC09g46840D, BnaC09g47990D, BnaC09g48420D, BnaC09g48440D, BnaC09g48520D, BnaC09g48880D, BnaC09g49290D, BnaC09g49680D, BnaC09g49730D,
BnaC09g49790D, BnaC09g49800D, BnaC09g49810D, BnaC09g49820D, BnaC09g49890D, BnaC09g50510D, BnaC09g51140D, BNAC09G51790D, BnaC09g52430D, BnaC09g52750D, BnaC09g53550D, BnaC09g53610D, BnaC09g53680D, BnaC09g54770D, BnaCnng00090D, BnaCnng00140D, BnaCnng00380D, BnaCnng00520D, BnaCnng00990D, BnaCnng01070D, BNACNNG01430D, BnaCnng01970D, BnaCnng02400D, BnaCnng02920D, BnaCnng03060D,
BnaCnng03070D, BnaCnng03200D, BnaCnng03210D, BnaCnng03320D, BnaCnng03370D, BnaCnng03440D, BnaCnng03490D, BnaCnng03610D, BnaCnng03650D, BnaCnng03660D, BnaCnng03970D, BnaCnng04950D, BnaCnng05390D, BnaCnng05410D, BnaCnng05520D, BnaCnng05530D, BnaCnng06230D, BnaCnng06350D, BnaCnng06950D, BnaCnng08540D, BnaCnng08590D, BnaCnng09030D, BnaCnng09270D, BnaCnng09560D, BnaCnng09640D,
BnaCnng10040D, BnaCnng10080D, BnaCnng10190D, BnaCnng10610D, BnaCnng10660D, BnaCnng10670D, BnaCnng11430D, BnaCnng11920D, BnaCnng12430D, BnaCnng13740D, BnaCnng13860D, BnaCnng14160D, BnaCnng15510D, BnaCnng15880D, BNACNNG15930D, BnaCnng16180D, BnaCnng16530D, BnaCnng17410D, BnaCnng17460D, BnaCnng17670D, BnaCnng18330D, BnaCnng18450D, BnaCnng18620D, BnaCnng18930D, BnaCnng20680D,
BnaCnng20980D, BnaCnng21200D, BNACNNG21220D, BnaCnng23070D, BnaCnng23560D, BnaCnng23940D, BnaCnng24140D, BnaCnng24510D, BnaCnng24550D, BNACNNG24830D, BnaCnng25480D, BnaCnng25900D, BnaCnng25960D, BnaCnng26410D, BnaCnng26820D, BnaCnng27600D, BnaCnng28130D, BnaCnng28410D, BnaCnng28500D, BnaCnng28740D, BnaCnng28760D, BNACNNG29530D, BnaCnng29630D, BnaCnng30750D, BnaCnng31410D,
BnaCnng31490D, BnaCnng31980D, BnaCnng32500D, BnaCnng32620D, BnaCnng32690D, BnaCnng33590D, BnaCnng34610D, BnaCnng35050D, BnaCnng35230D, BnaCnng36360D, BnaCnng36910D, BnaCnng39240D, BnaCnng39710D, BnaCnng39920D, BnaCnng40400D, BnaCnng40760D, BNACNNG41560D, BnaCnng42510D, BnaCnng43800D, BnaCnng43820D, BnaCnng44560D, BnaCnng45110D, BnaCnng46430D, BnaCnng46770D, BnaCnng46820D,
BnaCnng47960D, BnaCnng48150D, BnaCnng49640D, BnaCnng50980D, BnaCnng51130D, BnaCnng51270D, BnaCnng51520D, BnaCnng51910D, BnaCnng52650D, BnaCnng52850D, BnaCnng53880D, BnaCnng53890D, BnaCnng54640D, BNACNNG54850D, BnaCnng55030D, BnaCnng55240D, BnaCnng56400D, BnaCnng56450D, BnaCnng56480D, BnaCnng56500D, BnaCnng56760D, BnaCnng56770D, BnaCnng57260D, BnaCnng57520D, BnaCnng58860D,
BnaCnng59220D, BnaCnng59400D, BnaCnng59550D, BnaCnng59850D, BnaCnng60180D, BnaCnng60220D, BnaCnng60350D, BnaCnng60730D, BnaCnng60840D, BnaCnng61520D, BnaCnng61720D, BnaCnng61840D, BnaCnng63030D, BnaCnng63290D, BnaCnng64330D, BnaCnng64450D, BnaCnng64710D, BnaCnng64750D, BnaCnng64840D, BnaCnng65110D, BNACNNG65480D, BnaCnng65530D, BnaCnng65860D, BnaCnng66030D, BnaCnng66100D,
BnaCnng66390D, BnaCnng66540D, BnaCnng67130D, BnaCnng68120D, BnaCnng68210D, BnaCnng69100D, BnaCnng69780D, BnaCnng70760D, BnaCnng71080D, BnaCnng71550D, BnaCnng71620D, BnaCnng72310D, BnaCnng73030D, BnaCnng74560D, BnaCnng74670D, BnaCnng74790D, BnaCnng74800D, BnaCnng75710D, BnaCnng75910D, BnaCnng75930D, BnaCnng76110D, BnaCnng76330D, BnaCnng76840D, BnaCnng77060D, BnaCnng77600D,
BnaCnng77630D, BnaCnng78190D, BnaCnng78420D, BnaCnng78500D, BnaUnng00100D, BnaUnng00680D, BnaUnng00740D, BnaUnng01520D, BnaUnng01770D, BnaUnng01930D, BnaUnng02050D, BnaUnng02400D, BnaUnng02510D, BnaUnng02810D, BnaUnng02980D, BnaUnng02990D, BnaUnng03040D, BnaUnng03380D
